MIRBASE_MIR8641
Gossypium raimondii, PlantGSEA

Predicted targets of miR8641

Genes (10):
- Gorai.002G251700
- Gorai.008G188400
- Gorai.007G242400
- Gorai.009G144900
- Gorai.013G050000
- Gorai.011G057200
- Gorai.004G242700
- Gorai.009G046700
- Gorai.007G316000
- Gorai.009G152800
